Pathway: Phenazine biosynthesis - Hankyongella ginsenosidimutans
KEGG pathway hgn00405
Organism: Hankyongella ginsenosidimutans (Prokaryotes > Bacteria > Alphaproteobacteria > Hankyongella)
Derived from the reference map by orthology, which does not show that the pathway is active here.
Only part of this genome's gene assignments is listed here.
Class: Metabolism > Biosynthesis of other secondary metabolites

Reactions:
* Chorismate => Anthranilate. Chorismate + L-Glutamine <=> Anthranilate + Pyruvate + L-Glutamate (R00986, EC 4.1.3.27). Catalysed by anthranilate synthase component I: trpE (E6W36_13555).
